# Sulfur relay system - Sporothrix schenckii
KEGG pathway ssck04122
Organism: Sporothrix schenckii (Eukaryotes > Fungi > Ascomycetes > Sordariomycetes)
Derived from the reference map by orthology, which does not show that the pathway is active here.
Class: Genetic Information Processing > Folding, sorting and degradation

Ubiquitin and ubiquitin-like proteins (Ubls) are signalling messengers that control many cellular functions, such as cell proliferation, apoptosis, and DNA repair. It is suggested that Ub-protein modification evolved from prokaryotic sulfurtransfer systems. Molybdenum cofactor (Moco) and thiamin are sulfur-containing cofactors whose biosynthesis includes a key sulfur transfer step that uses unique sulfur carrier proteins, MoaD and ThiS. Ubiquitin, MoaD, and ThiS are all structurally related proteins whose C-termini are activated through adenylation by homologous E1-like enzymes. s2T biosynthesis may share similar chemistry with Moco and thiamin synthesis. In Saccharomyces cerevisiae, Urm1 and Uba4 function as part of a ubl protein conjugation system, though they have sequence homology to bacterial sulfur-transfer enzymes and the ability to function in sulfur transfer.

Interactions and regulation (reference wiring, genes placed by orthology):
* Key: -> activation, -| inhibition, => induced expression, =| repressed expression, --- binding, -+- dissociation, ..> indirect effect, -/- lost interaction, ... state change.
* SPSK_05109 [iscS] -> SPSK_03459 [TST]
* SPSK_03459 [TST] -> SPSK_00127 [MOCS3]
* SPSK_04305 [CTU1] -> SPSK_01184 [CTU2]
* SPSK_05109 [iscS] -> SPSK_00127 [MOCS3]
* SPSK_00187 [URM1] -> SPSK_00127 [MOCS3]; SPSK_01970 [AHP1]
* SPSK_03633 [MOCS2B] --- SPSK_00127 [MOCS3]; SPSK_10127 [MOCS2A]

Genes:
* SPSK_05109: cysteine desulfurase [K04487; EC 2.8.1.7]
* SPSK_03459: thiosulfate/3-mercaptopyruvate sulfurtransferase [K01011; EC 2.8.1.1, 2.8.1.2]
* SPSK_00187: hypothetical protein [K12161]
* SPSK_00127: adenylyltransferase and sulfurtransferase [K11996; EC 2.7.7.80, 2.8.1.11]
* SPSK_04305: cytoplasmic tRNA 2-thiolation protein 1 [K14168; EC 2.7.7.-]
* SPSK_01184: cytoplasmic tRNA 2-thiolation protein 2 [K14169]
* SPSK_01970: alkyl hydroperoxide reductase 1 [K14171; EC 1.11.1.24]
* SPSK_10127: hypothetical protein [K21232]
* SPSK_03633: molybdopterin synthase catalytic subunit [K03635; EC 2.8.1.12]
* SPSK_04275: molybdenum cofactor biosynthesis protein [K03639; EC 4.1.99.22]
